D-glucarate degradation in Massilia glaciei

Class: Carbohydrate acid metabolism. Proteins placed by automatic annotation (unreviewed entries).

Sub-pathway: 2,5-dioxopentanoate from D-glucarate
Step 1 of 2: glucarate dehydratase (EC 4.2.1.40). Genes: gudD (C7C56_026870, A0A2U2H9X4)
  D-glucarate = 5-dehydro-4-deoxy-D-glucarate + H2O [RHEA:14573]
Step 2 of 2: 5-dehydro-4-deoxyglucarate dehydratase (EC 4.2.1.41). Genes: kdgD (C7C56_026850, A0A2U2HA12)
  5-dehydro-4-deoxy-D-glucarate + H(+) = 2,5-dioxopentanoate + CO2 + H2O [RHEA:24608]
